Other Amino Acid Metabolism in Nocardioides halotolerans DSM 19273
Subsystem of EMBL GEMs Nocardioides halotolerans DSM 19273, a genome-scale metabolic model of Nocardioides halotolerans DSM 19273. It holds 3 reactions and 3 genes.
The model file names no subsystems; reactions are grouped by the subsystem or pathway that their identifiers have in BiGG, VMH, KEGG or MetaCyc, so a group may be only a fragment of its pathway.

1. Choline dehydrogenase, EC 1.1.1.1
   Choline + NAD+ → Betaine aldehyde + H+ + NADH  (cytosol)
   Genes: WP_028652869.1 or WP_051246808.1

2. D amino acid oxidase, EC 1.4.3.3
   D-Alanine + H2O + O2 → Hydrogen peroxide + Ammonium + Pyruvate  (cytosol)
   Genes: WP_028651000.1

3. G glutamyltransferase, EC 2.3.2.2
   L-Alanine + Reduced glutathione → Cys-Gly + 5 L Glutamyl L alanine  (cytosol)

Genes: WP_028652869.1, WP_051246808.1, WP_028651000.1